Organism: Mus musculus
Source: Rat Genome Database disease ontology annotations
Evidence codes: ISO sequence orthology

Genes annotated directly (1):
- Vamp2 (vesicle-associated membrane protein 2): ISO from OMIM; ISO from ClinVar PMID:11691998

Disease: NEURODEVELOPMENTAL DISORDER WITH HYPOTONIA AND AUTISTIC FEATURES WITH OR WITHOUT HYPERKINETIC MOVEMENTS
A disease that is characterized by axial hypotonia apparent from birth, global developmental delay with impaired intellectual development and poor or absent language acquisition, and behavioral abnormalities, including autistic features, poor social interaction, and hang-wringing. Most patients have childhood-onset seizures that are usually responsive to medication.
Identifier: DOID:9005460
Synonyms: NEDHAHM; VAMP2-RELATED CONDITION
Parent terms: is a autistic disorder; is a Neurodevelopmental Disorders; is a Muscle Hypotonia
